Histidine metabolism in Clostridium saccharolyticum WM1
Subsystem of AGORA2 Clostridium saccharolyticum WM1, a genome-scale metabolic model of Clostridium saccharolyticum WM1, version 2.01. It holds 11 reactions and 11 genes.

1. ATP phosphoribosyltransferase, EC 2.4.2.17
   ATP + 5-Phospho-alpha-D-ribose 1-diphosphate → Diphosphate + 1-(5-Phosphoribosyl)-ATP  (cytosol)
   Genes: CLOSA_RS10005 or (CLOSA_RS10000 and unknown gene)

2. phosphoribosyl-ATP pyrophosphatase, EC 3.6.1.31
   H2O + 1-(5-Phosphoribosyl)-ATP → H+ + Diphosphate + 1-(5-Phosphoribosyl)-AMP  (cytosol)
   Genes: CLOSA_RS10025 and CLOSA_RS10025

3. phosphoribosyl-AMP cyclohydrolase, EC 3.5.4.19
   H2O + 1-(5-Phosphoribosyl)-AMP → 1-(5-Phosphoribosyl)-5-[(5-phosphoribosylamino)methylideneamino]imidazole-4-carboxamide  (cytosol)
   Genes: CLOSA_RS10025 and CLOSA_RS10025

4. 1-(5-phosphoribosyl)-5-[(5-phosphoribosylamino)methylideneamino)imidazole-4-carboxamide isomerase, EC 5.3.1.16
   1-(5-Phosphoribosyl)-5-[(5-phosphoribosylamino)methylideneamino]imidazole-4-carboxamide ⇌ 5-[(5-phospho-1-deoxyribulos-1-ylamino)methylideneamino]-1-(5-phosphoribosyl)imidazole-4-carboxamide  (cytosol)
   Genes: CLOSA_RS10020 or CLOSA_RS10025

5. Imidazole-glycerol-3-phosphate synthase, EC 2.4.2.-
   L-glutamine + 5-[(5-phospho-1-deoxyribulos-1-ylamino)methylideneamino]-1-(5-phosphoribosyl)imidazole-4-carboxamide → 5-Amino-1-(5-Phospho-D-ribosyl)imidazole-4-carboxamide + D-erythro-1-(Imidazol-4-yl)glycerol 3-phosphate + L-glutamate + H+  (cytosol)
   Genes: CLOSA_RS16930 and CLOSA_RS16935

6. imidazoleglycerol-phosphate dehydratase, EC 4.2.1.19
   D-erythro-1-(Imidazol-4-yl)glycerol 3-phosphate → H2O + 3-(Imidazol-4-yl)-2-oxopropyl phosphate  (cytosol)
   Genes: CLOSA_RS10015

7. Histidinol-phosphate aminotransferase (EC 2.6.1.9)
   2-Oxoglutarate + L-Histidinol phosphate ⇌ L-glutamate + 3-(Imidazol-4-yl)-2-oxopropyl phosphate  (cytosol)
   Genes: unknown gene and CLOSA_RS06430

8. Nforglu[c] amidohydrolase, EC 3.5.1.68
   H2O + N-Formyl-L-glutamate ⇌ Formate + L-glutamate  (cytosol)
   Genes: CLOSA_RS15770

9. histidinol-phosphatase, EC 3.1.3.15
   H2O + L-Histidinol phosphate → L-Histidinol + phosphate  (cytosol)
   Genes: CLOSA_RS04285

10. L-histidinol:NAD+ oxidoreductase
   L-Histidinol + NAD+ ⇌ H+ + L-Histidinal + NADH  (cytosol)
   Genes: CLOSA_RS10010

11. L-histidinal:NAD+ oxidoreductase
   H2O + L-Histidinal + NAD+ → 2 H+ + L-histidine + NADH  (cytosol)
   Genes: CLOSA_RS10010

Genes: CLOSA_RS10005, CLOSA_RS10000, CLOSA_RS10010, CLOSA_RS04285, CLOSA_RS06430, CLOSA_RS16930, CLOSA_RS16935, CLOSA_RS10015, CLOSA_RS15770, CLOSA_RS10025, CLOSA_RS10020